Virion - Hepatitis viruses - Mya arenaria (softshell)
KEGG pathway maea03272
Organism: Mya arenaria (softshell) (Eukaryotes > Animals > other Protostomes > Mollusks)
Derived from the reference map by orthology, which does not show that the pathway is active here.
Only part of this genome's gene assignments is listed here.
Class: Genetic Information Processing > Information processing in viruses

## Genes
- 128239797: dipeptidyl-peptidase 4 [K01278; EC 3.4.14.5]
- 128240810: epidermal growth factor receptor [K04361; EC 2.7.10.1]
- 128205761: uncharacterized protein LOC128205761 [K06087]
- 128213505: CD81 antigen [K06508]
- 128219098: lysosome-associated membrane glycoprotein 2-like [K06528]
- 128236397: tumor susceptibility gene 101 protein-like [K12183]
- 128239233: tumor susceptibility gene 101 protein-like [K12183]
- 128239351: charged multivesicular body protein 1b-like [K12197]
- 128234224: programmed cell death 6-interacting protein [K12200]
- 128212429: charged multivesicular body protein 7 [K15053]
